Isoprenoid biosynthesis in Diaphorobacter nitroreducens SL-205

Genome GCF_002214645.1 (Betaproteobacteria); 10 of 18 orthologous groups present.

- GlpA, Glycerol-3-phosphate dehydrogenase (COG0578; EC 1.1.5.3): BA022_RS13330 (WP_088887781.1, 532 aa)
  a quinone + sn-glycerol 3-phosphate = dihydroxyacetone phosphate + a quinol
- GpsA, Glycerol-3-phosphate dehydrogenase (COG0240; EC 1.1.1.94): BA022_RS18600 (WP_088888427.1, 330 aa)
  (1) sn-glycerol 3-phosphate + NAD(+) = dihydroxyacetone phosphate + NADH + H(+). (2) sn-glycerol 3-phosphate + NADP(+) = dihydroxyacetone phosphate + NADPH + H(+)
- LldD, Isopentenyl-diphosphate delta-isomerase (COG1304; EC 5.3.3.2): BA022_RS00490 (WP_011806417.1, 390 aa), BA022_RS12600 (WP_041838782.1, 365 aa), BA022_RS18670 (WP_088888434.1, 386 aa)
  isopentenyl diphosphate = dimethylallyl diphosphate
- Dxr, 1-deoxy-D-xylulose 5-phosphate reductoisomerase (COG0743; EC 1.1.1.267): BA022_RS07840 (WP_088887092.1, 390 aa)
  2-C-methyl-D-erythritol 4-phosphate + NADP(+) = 1-deoxy-D-xylulose 5-phosphate + NADPH + H(+)
- IspA, Geranylgeranyl pyrophosphate synthase (COG0142; EC 2.5.1.10): BA022_RS10250 (WP_228403564.1, 298 aa), BA022_RS11135 (WP_187305962.1, 327 aa)
  isopentenyl diphosphate + (2E)-geranyl diphosphate = (2E,6E)-farnesyl diphosphate + diphosphate
- IspD, 2-C-methyl-D-erythritol 4-phosphate cytidylyltransferase (COG1211; EC 2.7.7.60): BA022_RS01225 (WP_088886311.1, 279 aa)
  2-C-methyl-D-erythritol 4-phosphate + CTP + H(+) = 4-CDP-2-C-methyl-D-erythritol + diphosphate
- IspE, 4-diphosphocytidyl-2-C-methyl-D-erythritol 2-phosphate synthase (COG1947; EC 2.7.1.148): BA022_RS10850 (WP_088887505.1, 283 aa)
  4-CDP-2-C-methyl-D-erythritol + ATP = 4-CDP-2-C-methyl-D-erythritol 2-phosphate + ADP + H(+)
- IspF, 2-C-methyl-D-erythritol 2,4-cyclodiphosphate synthase (COG0245; EC 4.6.1.12): BA022_RS01230 (WP_041836380.1, 159 aa)
  4-CDP-2-C-methyl-D-erythritol 2-phosphate = 2-C-methyl-D-erythritol 2,4-cyclic diphosphate + CMP
- IspG, 4-hydroxy-3-methylbut-2-enyl diphosphate synthase IspG/GcpE (COG0821; EC 1.17.7.1;EC 1.17.7.3): BA022_RS09585 (WP_088887363.1, 425 aa)
  (2E)-4-hydroxy-3-methylbut-2-enyl diphosphate + 2 oxidized [2Fe-2S]-[ferredoxin] + H2O = 2-C-methyl-D-erythritol 2,4-cyclic diphosphate + 2 reduced [2Fe-2S]-[ferredoxin] + H(+); (2E)-4-hydroxy-3-methylbut-2-enyl diphosphate + oxidized [flavodoxin] + H2O + 2 H(+) = 2-C-methyl-D-erythritol 2,4-cyclic diphosphate + reduced [flavodoxin]
- IspH, 4-Hydroxy-3-methylbut-2-enyl diphosphate reductase IspH (COG0761; EC 1.17.7.4): BA022_RS18850 (WP_088888454.1, 331 aa)
  (1) isopentenyl diphosphate + 2 oxidized [2Fe-2S]-[ferredoxin] + H2O = (2E)-4-hydroxy-3-methylbut-2-enyl diphosphate + 2 reduced [2Fe-2S]-[ferredoxin] + 2 H(+). (2) dimethylallyl diphosphate + 2 oxidized [2Fe-2S]-[ferredoxin] + H2O = (2E)-4-hydroxy-3-methylbut-2-enyl diphosphate + 2 reduced [2Fe-2S]-[ferredoxin] + 2 H(+)
Not found in this genome: DAK1 (COG2376), GldA (COG0371), PksG (COG3425), HMG1 (COG1257), ERG12 (COG1577), ERG8 (COG3890), MVD1 (COG3407), Idi (COG1443)
